STX12: predicted functional interactions
Reactome functional interaction network. Organism: Homo sapiens.

STX12 has a predicted functional interaction (classifier score) with ATG9A (0.89), BET1 (0.97), CLTA (0.89), COG6 (0.89), EEA1 (0.94), GOSR1 (0.95), GOSR2 (0.94), HGS (0.91), MAP1LC3B (0.90), NAPA (0.97), NAPB (0.96), NSF (0.94), RAB11A (0.94), RAB11B (0.89), RAB1A (0.89), RAB1B (0.89), RAB25 (0.89), RAB7A (0.89), RAB9A (0.89), SEC22B (0.94), SNAP23 (0.98), SNAP25 (0.95), SNAP29 (0.99), SNAP47 (0.89), STX10 (0.98), STX11 (0.90), STX19 (0.94), STX1A (0.95), STX2 (0.95), STX4 (0.95), STX5 (0.96), STX6 (0.98), STX7 (0.96), STX8 (0.91), TBC1D17 (0.89), TSNARE1 (0.92), VAMP2 (0.95), VAMP3 (0.91), VAMP4 (0.92), VAMP5 (0.92), VAMP7 (0.96), VAMP8 (0.91), VPS18 (0.89), VPS45 (0.99), VTI1A (0.98), VTI1B (0.92), YKT6 (0.95).